Gut microbiome atlas model msp_1282: Exchange and demand reactions
Organism: unclassified Oscillibacter (metagenomic species pangenome msp_1282)
116 reactions.

Boundary reactions, boundary, both ways: Cl-; Cu2+; Mg; Ca2+; H2O; Fe2+; fe3; L-Alanine; L-Arginine; L-Asparagine; L-Aspartate; L-Cysteine; L-Glutamate; L-Glutamine; L-Histidine; L-Isoleucine; L-Leucine; L-Lysine; L-Methionine; L-Phenylalanine; L-Threonine; L-Tryptophan; L-Tyrosine; L-Valine; Glycine; L-Proline; Mn2+; Co2+; Folate; H+; Zn2+; L-Serine.
Boundary reactions, boundary, enters the system: Sulfate; Phosphate; D-Glucose; Adenosine; AMP; Deoxyadenosine; D-Ribose; Heme; HYXN; Inosine; LACT; Maltose; Niacin; Pyridoxal; Riboflavin; Thyminose; Uracil; Uridine; PAN; beta D-Galactose; Starch.
Boundary reactions, boundary, closed by default: NH3; O2; Amylotriose; Cytidine; D-Alanine; Deoxyguanosine; Deoxyinosine; Deoxyuridine; D-Serine; Glycerol; GSH; Guanine; Homocysteine; L-Inositol; Ornithine; PPi; XAN; (R)-3-Hydroxybutanoate; 5'-Deoxyadenosine; BET; Citrate; Cys-Gly; Glycolaldehyde; Maltohexaose; Methanol; N-Acetyl-D-glucosamine; Putrescine; Spermidine; Taurine; Thiamin; Oxidized glutathione; Adenine; Nicotinamide; D-Glutamate; N-Acetyl-D-mannosamine; Siroheme; Selenate; Menaquinone 7; 2-Demethylmenaquinone 8; Menaquinone 8; Ubiquinone-8; Neu5Ac; Nicotinamide ribonucleotide; 1,2-Diacyl-sn-glycerol dioctadecanoyl; Oxalate; Amylose; H2O2; Sulfite.
Boundary reactions, boundary, leaves the system: Biomass; Butyrate; D-Lactate; Formate; Propionate; CO2; Acetate; Succinate; (S,S)-2,3-Butanediol; H2S; Acetaldehyde; Choline; Acetoacetate; Fumarate; Isovaleric acid.